DNA damage response > homologous recombination repair (HR) > Smc5-Smc6 complex > NSE2-SMC5-SMC6 subcomplex
Eragrostis curvula, MapMan bin assignment (PLAZA 5.0)

Identifier: 14.3.6.1
Parent bin: DNA damage response > homologous recombination repair (HR) > Smc5-Smc6 complex
Child terms with annotated genes: DNA damage response > homologous recombination repair (HR) > Smc5-Smc6 complex > NSE2-SMC5-SMC6 subcomplex > component SMC5 (5); DNA damage response > homologous recombination repair (HR) > Smc5-Smc6 complex > NSE2-SMC5-SMC6 subcomplex > component SMC6 (1); DNA damage response > homologous recombination repair (HR) > Smc5-Smc6 complex > NSE2-SMC5-SMC6 subcomplex > SUMO-ligase component HYP2/NSE2 (1)

DNA damage response > homologous recombination repair (HR) > Smc5-Smc6 complex > NSE2-SMC5-SMC6 subcomplex > component SMC5 (5):
EJB05_42002 EJB05_21288 EJB05_50313 EJB05_29085 EJB05_14464

DNA damage response > homologous recombination repair (HR) > Smc5-Smc6 complex > NSE2-SMC5-SMC6 subcomplex > component SMC6 (1):
EJB05_44376

DNA damage response > homologous recombination repair (HR) > Smc5-Smc6 complex > NSE2-SMC5-SMC6 subcomplex > SUMO-ligase component HYP2/NSE2 (1):
EJB05_36505
